A KEGG organism pathway
Organism: Mucilaginibacter jinjuensis (Prokaryotes > Bacteria > Bacteroidota > Mucilaginibacter)
Genes are placed on KEGG's reference pathway by orthology. The organism may not use every step.

Interactions and regulation (reference wiring, genes placed by orthology):
* PQO05_09290 [iscS]/PQO05_19110 [iscS] activates PQO05_03495 [TST].
* PQO05_08785 [moaD] binds PQO05_08770 [moeZR].
* PQO05_08785 [moaD] activates PQO05_08780 [MOCS2B].
* PQO05_09290 [iscS]/PQO05_19110 [iscS] activates PQO05_08770 [moeZR].

Genes:
* PQO05_09290: cysteine desulfurase family protein [K04487; EC 2.8.1.7]
* PQO05_19110: IscS subfamily cysteine desulfurase [K04487; EC 2.8.1.7]
* PQO05_03495: sulfurtransferase [K01011; EC 2.8.1.1, 2.8.1.2]
* mnmA (PQO05_13995): tRNA 2-thiouridine(34) synthase MnmA [K00566; EC 2.8.1.13]
* PQO05_08780: molybdenum cofactor biosynthesis protein MoaE [K03635; EC 2.8.1.12]
* moaA (PQO05_08775): GTP 3',8-cyclase MoaA [K03639; EC 4.1.99.22]
* PQO05_08785: MoaD/ThiS family protein [K03636]
* PQO05_08770: HesA/MoeB/ThiF family protein [K21147; EC 2.7.7.80, 2.7.7.-, 2.8.1.11, 2.8.1.-]
* moaC (PQO05_19810): cyclic pyranopterin monophosphate synthase MoaC [K03637; EC 4.6.1.17]

This pathway is Sulfur relay system - Mucilaginibacter jinjuensis.
KEGG pathway mjj04122
Class: Genetic Information Processing > Folding, sorting and degradation

Ubiquitin and ubiquitin-like proteins (Ubls) are signalling messengers that control many cellular functions, such as cell proliferation, apoptosis, and DNA repair. It is suggested that Ub-protein modification evolved from prokaryotic sulfurtransfer systems. Molybdenum cofactor (Moco) and thiamin are sulfur-containing cofactors whose biosynthesis includes a key sulfur transfer step that uses unique sulfur carrier proteins, MoaD and ThiS. Ubiquitin, MoaD, and ThiS are all structurally related proteins whose C-termini are activated through adenylation by homologous E1-like enzymes. s2T biosynthesis may share similar chemistry with Moco and thiamin synthesis. In Saccharomyces cerevisiae, Urm1 and Uba4 function as part of a ubl protein conjugation system, though they have sequence homology to bacterial sulfur-transfer enzymes and the ability to function in sulfur transfer.
